Enzyme classification > EC_4 lyases > EC_4.3 carbon-nitrogen lyase
Calamus simplicifolius, MapMan bin assignment (PLAZA 5.0)

Identifier: 50.4.3
Parent bin: Enzyme classification > EC_4 lyases

Genes assigned to this bin (10):
CALSI_Maker00051155, CALSI_Maker00019119, CALSI_Maker00036309, CALSI_Maker00014492, CALSI_Maker00033504, CALSI_Maker00029169, CALSI_Maker00047557, CALSI_Maker00046511, CALSI_Maker00016650, CALSI_Maker00007818
